# retinitis pigmentosa 9

Organism: Mus musculus
Source: Rat Genome Database disease ontology annotations
Evidence codes: ISO sequence orthology

A retinitis pigmentosa that has material basis in mutation in the RP9 gene on chromosome 7p14.

Genes annotated directly (1):
- Rp9 (retinitis pigmentosa 9 (human)): ISO from CTD; ISO from OMIM; ISO from ClinVar PMID:12032732

Identifier: DOID:0110387
Synonyms: RP9; RP9-RELATED CONDITION
Parent terms: is a autosomal dominant disease; is a retinitis pigmentosa
